One subsystem of EMBL GEMs Actinoalloteichus cyanogriseus NRRL B 2194, a genome-scale metabolic model of Actinoalloteichus cyanogriseus NRRL B 2194: 13 reactions and 16 genes.
The model file names no subsystems; reactions are grouped by the subsystem or pathway that their identifiers have in BiGG, VMH, KEGG or MetaCyc, so a group may be only a fragment of its pathway.

1. Aspartate kinase, EC 2.7.2.4
   L-Aspartate + ATP <-> 4-Phospho-L-aspartate + ADP  (cytosol)
   Genes: WP_026417676.1

2. Aspartate-semialdehyde dehydrogenase, EC 1.2.1.11
   L-Aspartate 4-semialdehyde + NADP+ + Phosphate <-> 4-Phospho-L-aspartate + H+ + NADPH  (cytosol)
   Genes: WP_026417675.1

3. L-allo-threonine dehydrogenase, EC 1.1.1.381
   L-Allo-threonine + NADP+ <-> L-2-Amino-3-oxobutanoate + H+ + NADPH  (cytosol)
   Genes: WP_026419608.1

4. Homoserine dehydrogenase (NADPH), EC 1.1.1.3
   L-Homoserine + NADP+ <-> L-Aspartate 4-semialdehyde + H+ + NADPH  (cytosol)
   Genes: WP_030105519.1

5. Dihydrodipicolinate synthase
   L-Aspartate 4-semialdehyde + Pyruvate -> 2,3-Dihydrodipicolinate + H+ + 2 H2O  (cytosol)
   Genes: WP_051314255.1

6. Dihydrodipicolinate reductase (NADPH), EC 1.3.1.26
   2,3-Dihydrodipicolinate + H+ + NADPH -> NADP+ + 2,3,4,5-Tetrahydrodipicolinate  (cytosol)
   Genes: WP_030104830.1

7. Tetrahydrodipicolinate succinylase, EC 2.3.1.117
   H2O + Succinyl-CoA + 2,3,4,5-Tetrahydrodipicolinate -> CoA + N-Succinyl-2-L-amino-6-oxoheptanedioate  (cytosol)
   Genes: WP_030104159.1

8. Succinyldiaminopimelate transaminase, EC 2.6.1.17
   2-Oxoglutarate + N-Succinyl-LL-2,6-diaminoheptanedioate <-> L-Glutamate + N-Succinyl-2-L-amino-6-oxoheptanedioate  (cytosol)
   Genes: WP_030104555.1

9. Homoserine kinase, EC 2.7.1.39
   ATP + L-Homoserine -> ADP + H+ + O-Phospho-L-homoserine  (cytosol)
   Genes: WP_026418636.1

10. Threonine synthase, EC 4.2.3.1
   H2O + O-Phospho-L-homoserine -> Phosphate + L-Threonine  (cytosol)
   Genes: WP_030105353.1 or WP_030226399.1

11. Succinyl-diaminopimelate desuccinylase, EC 3.5.1.18
   H2O + N-Succinyl-LL-2,6-diaminoheptanedioate -> LL-2,6-Diaminoheptanedioate + Succinate  (cytosol)
   Genes: WP_026417304.1 or WP_030106407.1

12. Diaminopimelate epimerase, EC 5.1.1.7
   LL-2,6-Diaminoheptanedioate <-> Meso-2,6-Diaminoheptanedioate  (cytosol)
   Genes: WP_081715345.1

13. Diaminopimelate decarboxylase, EC 4.1.1.20
   Meso-2,6-Diaminoheptanedioate + H+ -> CO2 + L-Lysine  (cytosol)
   Genes: WP_030105520.1 or WP_051313775.1

Genes: WP_026417675.1, WP_026417676.1, WP_026419608.1, WP_030105520.1, WP_051313775.1, WP_081715345.1, WP_030104830.1, WP_051314255.1, WP_030105519.1, WP_026418636.1, WP_026417304.1, WP_030106407.1, WP_030104555.1, WP_030104159.1, WP_030105353.1, WP_030226399.1

Subsystem: Threonine and Lysine Metabolism